MapMan bin: Protein biosynthesis > translation elongation > eEF2 mRNA-translocation factor activity > regulatory eEF2 diphthamide-modification > diphthamide biosynthesis protein (DPH2)
Species: Cucumis sativus L.
Database: MapMan bin assignment (PLAZA 5.0)
Identifier: 17.5.2.2.2
Parent bin: Protein biosynthesis > translation elongation > eEF2 mRNA-translocation factor activity > regulatory eEF2 diphthamide-modification

Genes assigned to this bin (1):
- CsaV3_4G002830
